A KEGG organism pathway
Organism: Solibacillus sp. R5-41 (Prokaryotes > Bacteria > Bacilli > Solibacillus)
The steps and any description are KEGG's general ones. This genome's genes are matched to them by orthology.

Genes
  CSE16_05850: 30S ribosomal protein S1 [K02945]
  rpsB (CSE16_04590): 30S ribosomal protein S2 [K02967]
  CSE16_20530: 30S ribosomal protein S3 [K02982]
  CSE16_16085: 30S ribosomal protein S4 [K02986]
  CSE16_20475: 30S ribosomal protein S5 [K02988]
  CSE16_21055: 30S ribosomal protein S6 [K02990]
  CSE16_20620: 30S ribosomal protein S7 [K02992]
  CSE16_20490: 30S ribosomal protein S8 [K02994]
  CSE16_20395: 30S ribosomal protein S9 [K02996]
  CSE16_20565: 30S ribosomal protein S10 [K02946]
  CSE16_20435: 30S ribosomal protein S11 [K02948]
  CSE16_20625: 30S ribosomal protein S12 [K02950]
  CSE16_20440: 30S ribosomal protein S13 [K02952]
  CSE16_20495: type Z 30S ribosomal protein S14 [K02954]
  CSE16_04685: 30S ribosomal protein S15 [K02956]
  CSE16_04320: 30S ribosomal protein S16 [K02959]
  CSE16_20515: 30S ribosomal protein S17 [K02961]
  rpsR (CSE16_21045): 30S ribosomal protein S18 [K02963]
  CSE16_20540: 30S ribosomal protein S19 [K02965]
  CSE16_14730: 30S ribosomal protein S20 [K02968]
  CSE16_05030: 30S ribosomal protein S21 [K02970]
  CSE16_20660: 50S ribosomal protein L1 [K02863]
  CSE16_20545: 50S ribosomal protein L2 [K02886]
  CSE16_20560: 50S ribosomal protein L3 [K02906]
  CSE16_20555: 50S ribosomal protein L4 [K02926]
  CSE16_20500: 50S ribosomal protein L5 [K02931]
  CSE16_20485: 50S ribosomal protein L6 [K02933]
  CSE16_20650: 50S ribosomal protein L7/L12 [K02935]
  CSE16_21030: 50S ribosomal protein L9 [K02939]
  CSE16_20655: 50S ribosomal protein L10 [K02864]
  rplK (CSE16_20665): 50S ribosomal protein L11 [K02867]
  CSE16_20400: 50S ribosomal protein L13 [K02871]
  CSE16_20510: 50S ribosomal protein L14 [K02874]
  CSE16_20465: 50S ribosomal protein L15 [K02876]
  CSE16_20525: 50S ribosomal protein L16 [K02878]
  CSE16_20425: 50S ribosomal protein L17 [K02879]
  CSE16_20480: 50S ribosomal protein L18 [K02881]
  CSE16_04340: 50S ribosomal protein L19 [K02884]
  CSE16_15800: 50S ribosomal protein L20 [K02887]
  rplU (CSE16_15055): 50S ribosomal protein L21 [K02888]
  rplV (CSE16_20535): 50S ribosomal protein L22 [K02890]
  CSE16_20550: 50S ribosomal protein L23 [K02892]
  CSE16_20505: 50S ribosomal protein L24 [K02895]
  CSE16_06450: 50S ribosomal protein L25 [K02897]
  CSE16_15045: 50S ribosomal protein L27 [K02899]
  CSE16_04210: 50S ribosomal protein L28 [K02902]
  CSE16_20520: 50S ribosomal protein L29 [K02904]
  CSE16_20470: 50S ribosomal protein L30 [K02907]
  CSE16_02370: 50S ribosomal protein L31 [K02909]
  rpmF (CSE16_03865): 50S ribosomal protein L32 [K02911]
  rpmG (CSE16_13935): 50S ribosomal protein L33 [K02913]
  rpmG (CSE16_20680): 50S ribosomal protein L33 [K02913]
  CSE16_21135: 50S ribosomal protein L34 [K02914]
  CSE16_15805: 50S ribosomal protein L35 [K02916]
  CSE16_20445: 50S ribosomal protein L36 [K02919]
  CSE16_20630: 50S ribosomal protein L7ae-like protein [K07590]
  CSE16_00040: 16S ribosomal RNA [K01977]
  CSE16_19270: 16S ribosomal RNA [K01977]
  CSE16_19255: 16S ribosomal RNA [K01977]
  CSE16_19285: 16S ribosomal RNA [K01977]
  CSE16_19560: 16S ribosomal RNA [K01977]
  CSE16_00165: 16S ribosomal RNA [K01977]
  CSE16_16705: 16S ribosomal RNA [K01977]
  CSE16_00545: 16S ribosomal RNA [K01977]
  CSE16_01130: 16S ribosomal RNA [K01977]
  CSE16_20345: 16S ribosomal RNA [K01977]
  CSE16_18435: 16S ribosomal RNA [K01977]
  CSE16_00485: 16S ribosomal RNA [K01977]
  CSE16_00045: 23S ribosomal RNA [K01980]
  CSE16_20340: 23S ribosomal RNA [K01980]
  CSE16_16700: 23S ribosomal RNA [K01980]
  CSE16_19265: 23S ribosomal RNA [K01980]
  CSE16_19555: 23S ribosomal RNA [K01980]
  CSE16_01135: 23S ribosomal RNA [K01980]
  CSE16_00490: 23S ribosomal RNA [K01980]
  CSE16_00560: 23S ribosomal RNA [K01980]
  CSE16_00170: 23S ribosomal RNA [K01980]
  CSE16_19250: 23S ribosomal RNA [K01980]
  CSE16_19280: 23S ribosomal RNA [K01980]
  CSE16_18420: 23S ribosomal RNA [K01980]
  rrf (CSE16_16695): 5S ribosomal RNA [K01985]
  rrf (CSE16_18415): 5S ribosomal RNA [K01985]
  rrf (CSE16_00495): 5S ribosomal RNA [K01985]
  rrf (CSE16_19245): 5S ribosomal RNA [K01985]
  rrf (CSE16_01140): 5S ribosomal RNA [K01985]
  rrf (CSE16_19550): 5S ribosomal RNA [K01985]
  rrf (CSE16_19260): 5S ribosomal RNA [K01985]
  rrf (CSE16_20335): 5S ribosomal RNA [K01985]
  rrf (CSE16_00565): 5S ribosomal RNA [K01985]
  rrf (CSE16_00050): 5S ribosomal RNA [K01985]
  rrf (CSE16_00175): 5S ribosomal RNA [K01985]
  rrf (CSE16_19275): 5S ribosomal RNA [K01985]

This pathway is Ribosome - Solibacillus sp. R5-41.
KEGG pathway sob03010
Class: Genetic Information Processing > Translation
